RNA biosynthesis > transcriptional regulation > AP2/ERF  transcription factor superfamily > transcription factor (AP2)
Anthoceros agrestis, MapMan bin assignment (PLAZA 5.0)

Identifier: 15.5.7.3
Parent bin: RNA biosynthesis > transcriptional regulation > AP2/ERF  transcription factor superfamily

Genes assigned to this bin (4):
AagrBONN_evm.TU.Sc2ySwM_368.3422, AagrBONN_evm.TU.Sc2ySwM_117.1199, AagrBONN_evm.TU.Sc2ySwM_117.764, AagrBONN_evm.TU.Sc2ySwM_228.5092
